Pathway: Dioxin degradation - Metabacillus endolithicus
KEGG pathway menl00621
Organism: Metabacillus endolithicus (Prokaryotes > Bacteria > Bacilli > Metabacillus)
Genes are placed on KEGG's reference pathway by orthology. The organism may not use every step.
Class: Metabolism > Xenobiotics biodegradation and metabolism

Dioxins and dioxin-like compounds, including PCDDs, PCDFs and PCBs, are persistent organic pollutants (POPs) that are resistant to environmental degradation. However, POPs can be degraded by certain microorganisms with acquisition of a novel set of enzymes, such as biphenyl degradation by Paraburkholderia xenovorans LB400 involving four novel enzymes encoded in operon-like structures. DDT, another POP, and carbazol are also known to be degraded in similar pathways.

Reactions:
4-Hydroxy-2-oxopentanoate => Pyruvate + Acetaldehyde. Acetaldehyde + Pyruvate <=> 4-Hydroxy-2-oxopentanoate (R00750, EC 4.1.3.39). Catalysed by 4-hydroxy 2-oxovalerate aldolase: MVE64_24860.
2-Hydroxymuconate <=> gamma-Oxalocrotonate (R03966, EC 5.3.2.6). Catalysed by 4-oxalocrotonate tautomerase: MVE64_24810.
